A KEGG organism pathway
Organism: Nocardioidaceae bacterium TYQ2 (Prokaryotes > Bacteria > Actinomycetota > unclassified Nocardioidaceae)
The steps and any description are KEGG's general ones. This genome's genes are matched to them by orthology.

[Genes]
- arc (KLP28_16120): proteasome ATPase [K13527]
- prcA (KLP28_16140): proteasome subunit alpha [K03432; EC 3.4.25.1]
- prcB (KLP28_16135): proteasome subunit beta [K03433; EC 3.4.25.1]

The pathway described above: Proteasome - Nocardioidaceae bacterium TYQ2
KEGG pathway nbt03050
Class: Genetic Information Processing > Folding, sorting and degradation
